RNA processing > organelle machinery > pre-RNA splicing > mitochondrial RNA splicing > splicing factor (MISF26)
Beta vulgaris subsp. vulgaris, MapMan bin assignment (MapMan store resource 534)

Identifier: 16.6.1.2.11
Parent bin: RNA processing > organelle machinery > pre-RNA splicing > mitochondrial RNA splicing

Genes assigned to this bin (1):
- bv8_201850_tspu
